Zygosaccharomyces_rouxii (Yeast-Species-GEMs, models): Arginine biosynthesis
Organism: Zygosaccharomyces rouxii
21 reactions and 15 genes.

- ATP + N-acetyl-L-glutamate -> ADP + N-acetyl-L-gamma-glutamyl phosphate in the mitochondrion. acetylglutamate kinase (EC 1.2.1.38, 2.7.2.8), encoded by ARG5,6 [C5DTG7_ZYGRC].
- H+ + N-acetyl-L-gamma-glutamyl phosphate + NADPH -> 2-acetamido-5-oxopentanoate + NADP(+) + phosphate in the mitochondrion. N-acetyl-g-glutamyl-phosphate reductase (EC 1.2.1.38, 2.7.2.8), encoded by ARG5,6 [C5DTG7_ZYGRC].
- 2-acetamido-5-oxopentanoate + L-glutamate -> 2-oxoglutarate + N(2)-acetyl-L-ornithine in the mitochondrion. acteylornithine transaminase (EC 2.6.1.11), encoded by ARG8 [C5DSV7_ZYGRC].
- 2-oxoglutarate + L-alanine <-> L-glutamate + pyruvate in the mitochondrion. L-alanine transaminase (EC 2.6.1.2), encoded by ZYRO0C01628g [C5DSN3_ZYGRC].
- L-glutamate + oxaloacetate -> 2-oxoglutarate + L-aspartate in the mitochondrion. aspartate transaminase (EC 2.6.1.1), encoded by AAT1 [C5DZC7_ZYGRC].
- 2-oxoglutarate + erythro-4-hydroxy-L-glutamic acid -> 4-hydroxy-2-oxoglutarate + L-glutamate in the mitochondrion. L-erythro-4-hydroxyglutamate:2-oxoglutarate aminotransferase (EC 2.6.1.1), encoded by AAT1 [C5DZC7_ZYGRC].
- acetyl-CoA + L-glutamate <-> coenzyme A + H+ + N-acetyl-L-glutamate in the mitochondrion. N-acteylglutamate synthase (EC 2.3.1.1, 2.3.1.35), encoded by ARG2 [C5E1I0_ZYGRC].
- 3 H+ + H2O + urea-1-carboxylic acid -> 2 ammonium + 2 carbon dioxide in the cytoplasm. allophanate hydrolase (EC 3.5.1.54, 6.3.4.6), encoded by DUR1,2 [C5DXZ3_ZYGRC].
- H2O + L-arginine -> ornithine + urea in the cytoplasm. arginase (EC 3.5.3.1), encoded by CAR1 [C5DY65_ZYGRC].
- carbamoyl phosphate + ornithine -> H+ + L-citrulline + phosphate in the cytoplasm. ornithine carbamoyltransferase (EC 2.1.3.3), encoded by ARG3 [C5E0S0_ZYGRC].
- ATP + L-aspartate + L-citrulline <-> (N(omega)-L-arginino)succinic acid + AMP + diphosphate + H+ in the cytoplasm. argininosuccinate synthase (EC 6.3.4.5), encoded by ARG1 [C5DPR0_ZYGRC].
- (N(omega)-L-arginino)succinic acid <-> fumarate + L-arginine in the cytoplasm. argininosuccinate lyase (EC 4.3.2.1), encoded by ARG4 [YHR018C].
- ATP + bicarbonate + urea -> ADP + H+ + phosphate + urea-1-carboxylic acid in the cytoplasm. urea carboxylase (EC 3.5.1.54, 6.3.4.6), encoded by DUR1,2 [C5DXZ3_ZYGRC].
- 2-oxoglutarate + L-aspartate <-> L-glutamate + oxaloacetate in the cytoplasm. aspartate transaminase (EC 2.6.1.1), encoded by AAT2 [C5DRL3_ZYGRC] or AAT1 [C5DZC7_ZYGRC].
- H2O + L-glutamate + NAD -> 2-oxoglutarate + ammonium + H+ + NADH in the cytoplasm. glutamate dehydrogenase (NAD) (EC 1.4.1.2), encoded by GDH2 [C5DTM8_ZYGRC].
- 2-oxoglutarate + ammonium + H+ + NADPH -> H2O + L-glutamate + NADP(+) in the cytoplasm. glutamate dehydrogenase (NADP) (EC 1.4.1.4), encoded by ZYRO0C00396g [C5DSI5_ZYGRC] or GDH1 [YOR375C].
- ammonium + ATP + L-glutamate -> ADP + H+ + L-glutamine + phosphate in the cytoplasm. glutamine synthetase (EC 6.3.1.2), encoded by GLN1 [C5E113_ZYGRC].
- 2-oxoglutarate + erythro-4-hydroxy-L-glutamic acid -> 4-hydroxy-2-oxoglutarate + L-glutamate in the cytoplasm. L-erythro-4-hydroxyglutamate:2-oxoglutarate aminotransferase (EC 2.6.1.1), encoded by AAT2 [C5DRL3_ZYGRC].
- 2-oxoglutarate + L-aspartate <-> L-glutamate + oxaloacetate in the peroxisome. aspartate transaminase (EC 2.6.1.1), encoded by AAT2 [C5DRL3_ZYGRC].
- 3-(4-hydroxyphenyl)pyruvate + L-glutamate -> 2-oxoglutarate + L-tyrosine in the peroxisome. tyrosine transaminase (EC 2.6.1.1), encoded by AAT2 [C5DRL3_ZYGRC].
- 2-oxoglutarate + erythro-4-hydroxy-L-glutamic acid -> 4-hydroxy-2-oxoglutarate + L-glutamate in the peroxisome. L-erythro-4-hydroxyglutamate:2-oxoglutarate aminotransferase (EC 2.6.1.1), encoded by AAT2 [C5DRL3_ZYGRC].

Genes: ARG5,6, ARG8, DUR1,2, CAR1, ARG4, ARG1, AAT2, AAT1, GDH2, ZYRO0C00396g, GDH1, GLN1, ZYRO0C01628g, ARG2, ARG3